A KEGG organism pathway
Organism: Ostreococcus tauri (Eukaryotes > Plants > Green algae > Mamiellophyceae)
Projected from a reference pathway through KEGG orthologs, so not all of it need apply to this organism.

Reactions
* L-Leucine <=> 4-Methyl-2-oxopentanoate. L-Leucine + 2-Oxoglutarate <=> 4-Methyl-2-oxopentanoate + L-Glutamate (R01090, EC 2.6.1.42). Catalysed by branched-chain amino acid aminotransferase: OT_ostta08g02240, OT_ostta04g04750.
* Enzyme N6-(dihydrolipoyl)lysine => Enzyme N6-(lipoyl)lysine. Enzyme N6-(dihydrolipoyl)lysine + NAD+ <=> Enzyme N6-(lipoyl)lysine + NADH + H+ (R07618, EC 1.8.1.4). Catalysed by dihydrolipoyl dehydrogenase: OT_ostta04g04830, OT_ostta11g02820.
* 3-Methylbutanoyl-CoA => 3-Methylcrotonyl-CoA. 3-Methylbutanoyl-CoA + FAD <=> 3-Methylcrotonyl-CoA + FADH2 (R04095, EC 1.3.8.7). Catalysed by acyl-CoA dehydrogenase: OT_ostta01g00320.
* (S)-2-Methylbutanoyl-CoA => 2-Methylbut-2-enoyl-CoA. (S)-2-Methylbutanoyl-CoA + Acceptor <=> 2-Methylbut-2-enoyl-CoA + Reduced acceptor (R03172, EC 1.3.8.7). Catalysed by acyl-CoA dehydrogenase: OT_ostta01g00320.
* 2-Methylacetoacetyl-CoA => Propanoyl-CoA + Acetyl-CoA. Propanoyl-CoA + Acetyl-CoA <=> CoA + 2-Methylacetoacetyl-CoA (R00927, EC 2.3.1.16). Catalysed by acetyl-CoA acyltransferase 1: OT_ostta06g04450.
* Acetyl-CoA <=> Acetoacetyl-CoA. 2 Acetyl-CoA <=> CoA + Acetoacetyl-CoA (R00238, EC 2.3.1.16). Catalysed by acetyl-CoA acyltransferase 1: OT_ostta06g04450.
* 2-Methylpropanoyl-CoA => 2-Methylprop-2-enoyl-CoA. 2-Methylpropanoyl-CoA + Acceptor <=> 2-Methylprop-2-enoyl-CoA + Reduced acceptor (R02661, EC 1.3.8.7). Catalysed by acyl-CoA dehydrogenase: OT_ostta01g00320.
* (S)-Methylmalonate semialdehyde => Methylmalonate. (S)-Methylmalonate semialdehyde + NAD+ + H2O <=> Methylmalonate + NADH + H+ (R03869, EC 1.2.1.3). Catalysed by aldehyde dehydrogenase (NAD+): OT_ostta01g04230.
* Methylmalonate => (R)-Methylmalonyl-CoA. Methylmalonate + CoA + ATP <=> (R)-Methylmalonyl-CoA + AMP + Diphosphate (R03383, EC 6.2.1.-). Catalysed by malonyl-CoA/methylmalonyl-CoA synthetase: OT_ostta10g01690.
* L-Valine <=> 3-Methyl-2-oxobutanoic acid. L-Valine + 2-Oxoglutarate <=> 3-Methyl-2-oxobutanoic acid + L-Glutamate (R01214, EC 2.6.1.42). Catalysed by branched-chain amino acid aminotransferase: OT_ostta08g02240, OT_ostta04g04750.
* L-Isoleucine <=> (S)-3-Methyl-2-oxopentanoic acid. L-Isoleucine + 2-Oxoglutarate <=> (S)-3-Methyl-2-oxopentanoic acid + L-Glutamate (R02199, EC 2.6.1.42). Catalysed by branched-chain amino acid aminotransferase: OT_ostta08g02240, OT_ostta04g04750.
* L-3-Aminoisobutanoate <=> (S)-Methylmalonate semialdehyde. L-3-Aminoisobutanoate + 2-Oxoglutarate <=> (S)-Methylmalonate semialdehyde + L-Glutamate (R04188, EC 2.6.1.22). Catalysed by 4-aminobutyrate aminotransferase / (S)-3-amino-2-methylpropionate transaminase: OT_ostta10g02200.

This pathway is Valine, leucine and isoleucine degradation - Ostreococcus tauri.
KEGG pathway ota00280
Class: Metabolism > Amino acid metabolism
